Pathway: Mismatch repair - Shewanella psychropiezotolerans
KEGG pathway spsh03430
Organism: Shewanella psychropiezotolerans (Prokaryotes > Bacteria > other Gammaproteobacteria > Shewanella)
Derived from the reference map by orthology, which does not show that the pathway is active here.
Class: Genetic Information Processing > Replication and repair

DNA mismatch repair (MMR) is a highly conserved biological pathway that plays a key role in maintaining genomic stability. MMR corrects DNA mismatches generated during DNA replication, thereby preventing mutations from becoming permanent in dividing cells. MMR also suppresses homologous recombination and was recently shown to play a role in DNA damage signaling. Defects in MMR are associated with genome-wide instability, predisposition to certain types of cancer including HNPCC, resistance to certain chemotherapeutic agents, and abnormalities in meiosis and sterility in mammalian systems. The Escherichia coli MMR pathway has been extensively studied and is well characterized. In E. coli, the mismatch-activated MutS-MutL-ATP complex licenses MutH to incise the nearest unmethylated GATC sequence. UvrD and an exonuclease generate a gap. This gap is filled by pol III and DNA ligase. The GATC sites are then methylated by Dam. Several human MMR proteins have been identified based on their homology to E. coli MMR proteins. These include human homologs of MutS and MutL. Although E. coli MutS and MutL proteins are homodimers, human MutS and MutL homologs are heterodimers. The role of hemimethylated dGATC sites as a signal for strand discrimination is not conserved from E. coli to human. Human MMR is presumed to be nick-directed in vivo, and is thought to discriminate daughter and template strands using a strand-specific nick.

Genes:
dnaN (FM037_00010): DNA polymerase III subunit beta [K02338; EC 2.7.7.7]
FM037_01595: Dam family site-specific DNA-(adenine-N6)-methyltransferase [K06223; EC 2.1.1.72]
mutL (FM037_03660): DNA mismatch repair endonuclease MutL [K03572]
recJ (FM037_05410): single-stranded-DNA-specific exonuclease RecJ [K07462; EC 3.1.-.-]
holA (FM037_06260): DNA polymerase III subunit delta [K02340; EC 2.7.7.7]
mutS (FM037_07570): DNA mismatch repair protein MutS [K03555]
xseA (FM037_09365): exodeoxyribonuclease VII large subunit [K03601; EC 3.1.11.6]
ligA (FM037_11040): NAD-dependent DNA ligase LigA [K01972; EC 6.5.1.2]
FM037_11190: 3'-5' exonuclease [K02342; EC 2.7.7.7]
FM037_12525: 3'-5' exonuclease [K02342; EC 2.7.7.7]
dnaQ (FM037_15640): DNA polymerase III subunit epsilon [K02342; EC 2.7.7.7]
sbcB (FM037_16660): exodeoxyribonuclease I [K01141; EC 3.1.11.1]
holB (FM037_16840): DNA polymerase III subunit delta' [K02341; EC 2.7.7.7]
FM037_18000: DNA polymerase III subunit gamma\/tau [K02343; EC 2.7.7.7]
dnaE (FM037_20105): DNA polymerase III subunit alpha [K02337; EC 2.7.7.7]
xseB (FM037_20710): exodeoxyribonuclease VII small subunit [K03602; EC 3.1.11.6]
mutH (FM037_21745): DNA mismatch repair endonuclease MutH [K03573]
FM037_22760: DNA polymerase III subunit chi [K02339; EC 2.7.7.7]
FM037_24165: single-strand DNA-binding protein [K03111]
uvrD (FM037_25390): DNA helicase II [K03657; EC 5.6.2.4]
